One subsystem of EMBL GEMs Acinetobacter nectaris CIP 110549, a genome-scale metabolic model of Acinetobacter nectaris CIP 110549: 67 reactions and 64 genes.
The model file names no subsystems; reactions are grouped by the subsystem or pathway that their identifiers have in BiGG, VMH, KEGG or MetaCyc, so a group may be only a fragment of its pathway.

reaction | equation | compartment | EC | gene rule | PMID
2 Phosphoglycolate transport inout via proton symport | H+ [extracellular space] + 2-Phosphoglycolate [extracellular space] <=> 2-Phosphoglycolate [cytosol] + H+ [cytosol] | several | - | - | -
Adenosine transport in via proton symport | Adenosine [extracellular space] + H+ [extracellular space] => Adenosine [cytosol] + H+ [cytosol] | several | - | WP_023272238.1 | -
Agmatine/putrescine antiporter (periplasm) | Putrescine [cytosol] + Agmatine [periplasm] <=> Agmatine [cytosol] + Putrescine [periplasm] | several | - | WP_023273747.1 or WP_051353593.1 | -
L-arabinose transport via proton symport | L-Arabinose [extracellular space] + H+ [extracellular space] <=> L-Arabinose [cytosol] + H+ [cytosol] | several | - | WP_023273910.1 | -
L aspartate reversible transport via proton symport | L-Aspartate [extracellular space] + H+ [extracellular space] <=> L-Aspartate [cytosol] + H+ [cytosol] | several | - | WP_023274035.1 | -
Butanesulfonate transport via ABC system | ATP [cytosol] + H2O [cytosol] + Butanesulfonate [extracellular space] => ADP [cytosol] + H+ [cytosol] + Phosphate [cytosol] + Butanesulfonate [cytosol] | several | - | - | -
Cadminum transport out via antiport | Cadmium [cytosol] + H+ [extracellular space] + Potassium [extracellular space] => H+ [cytosol] + Potassium [cytosol] + Cadmium [extracellular space] | several | - | WP_023273084.1 | -
Citrate transport in via Ni complex | Citrate [extracellular space] + H+ [extracellular space] + Nickel [extracellular space] => Citrate [cytosol] + H+ [cytosol] + Nickel [cytosol] | several | - | - | -
Chromate transport out via proton antiport | H+ [extracellular space] + Chromate [cytosol] => H+ [cytosol] + Chromate [extracellular space] | several | - | - | -
Copper export via ATPase | ATP [cytosol] + Cu2+ [cytosol] + H2O [cytosol] => ADP [cytosol] + H+ [cytosol] + Phosphate [cytosol] + Cu2+ [extracellular space] | several | 3.6.3.4 | WP_023272495.1 | -
Cytidine transport in via proton symport | Cytidine [extracellular space] + H+ [extracellular space] => Cytidine [cytosol] + H+ [cytosol] | several | - | WP_023272238.1 | -
D-alanine transport via proton symport | D-Alanine [extracellular space] + H+ [extracellular space] <=> D-Alanine [cytosol] + H+ [cytosol] | several | - | WP_023271718.1 or WP_023273685.1 | -
Dextrin transport in via proton symport | H+ [extracellular space] + Dextrin [extracellular space] => H+ [cytosol] + Dextrin [cytosol] | several | - | - | -
D-serine transport via proton symport | H+ [extracellular space] + D-Serine [extracellular space] <=> H+ [cytosol] + D-Serine [cytosol] | several | - | WP_023271718.1 | -
Ethanolamine transport inout via proton symport | Ethanolamine [extracellular space] + H+ [extracellular space] => Ethanolamine [cytosol] + H+ [cytosol] | several | - | WP_023273786.1 | -
Ethanesulfonate transport via ABC system | ATP [cytosol] + H2O [cytosol] + Ethanesulfonate [extracellular space] => ADP [cytosol] + H+ [cytosol] + Phosphate [cytosol] + Ethanesulfonate [cytosol] | several | - | - | -
D-fructose transport via PEP:Pyr PTS | Phosphoenolpyruvate [cytosol] + D-Fructose [extracellular space] => D-Fructose 1-phosphate [cytosol] + Pyruvate [cytosol] | several | - | WP_023274028.1 and WP_023274030.1 | -
Fumarate reversible transport via symport | Fumarate [extracellular space] + H+ [extracellular space] <=> Fumarate [cytosol] + H+ [cytosol] | several | - | WP_023272432.1 | -
D galactose transport in via proton symport | D-Galactose [extracellular space] + H+ [extracellular space] => D-Galactose [cytosol] + H+ [cytosol] | several | - | WP_023273910.1 | -
D-galacturonate transport via proton symport, reversible | D-Galacturonate [extracellular space] + H+ [extracellular space] <=> D-Galacturonate [cytosol] + H+ [cytosol] | several | - | WP_023273798.1 | -
D gluconate transport via proton symport | H+ [extracellular space] + D Gluconate [extracellular space] => H+ [cytosol] + D Gluconate [cytosol] | several | - | WP_023273974.1 | -
D-gluconate transport via proton symport, reversible | D-Gluconate [extracellular space] + H+ [extracellular space] <=> D-Gluconate [cytosol] + H+ [cytosol] | several | - | WP_023273974.1 | -
D-glucuronate transport via proton symport, reversible | D-Glucuronate [extracellular space] + H+ [extracellular space] <=> D-Glucuronate [cytosol] + H+ [cytosol] | several | - | WP_023273798.1 | -
L-glutamine transport via ABC system | ATP [cytosol] + H2O [cytosol] + L-Glutamine [extracellular space] => ADP [cytosol] + L-Glutamine [cytosol] + H+ [cytosol] + Phosphate [cytosol] | several | 3.6.3.21 | (WP_023273932.1 and WP_023273933.1 and WP_040332291.1) or (WP_023271694.1 and WP_023271695.1 and WP_023271696.1 and WP_023271697.1) | -
L-glutamate transport via ABC system | ATP [cytosol] + H2O [cytosol] + L-Glutamate [extracellular space] => ADP [cytosol] + L-Glutamate [cytosol] + H+ [cytosol] + Phosphate [cytosol] | several | 3.6.3.21 | WP_023272214.1 and WP_023274115.1 | -
L glutamate transport via proton symport  reversible | L-Glutamate [extracellular space] + H+ [extracellular space] <=> L-Glutamate [cytosol] + H+ [cytosol] | several | - | WP_023274035.1 or WP_040331675.1 | -
Na+/glutamate symport | L-Glutamate [extracellular space] + Sodium [extracellular space] => L-Glutamate [cytosol] + Sodium [cytosol] | several | - | WP_023273842.1 or WP_040331675.1 | -
Sn-Glycerol 3-phosphate transport via ABC system | ATP [cytosol] + H2O [cytosol] + Glycerol 3-phosphate [extracellular space] => ADP [cytosol] + Glycerol 3-phosphate [cytosol] + H+ [cytosol] + Phosphate [cytosol] | several | 3.6.3.20 | WP_023272987.1 and WP_023272988.1 and WP_081401748.1 | -
Hexadecanoate transport via proton symport | H+ [periplasm] + Hexadecanoate (n-C16:0) [periplasm] => H+ [cytosol] + Hexadecanoate (n-C16:0) [cytosol] | several | - | WP_023273604.1 | -
L-histidine transport via ABC system | ATP [cytosol] + H2O [cytosol] + L-Histidine [extracellular space] => ADP [cytosol] + H+ [cytosol] + L-Histidine [cytosol] + Phosphate [cytosol] | several | 3.6.3.21 | WP_023273175.1 and WP_023273176.1 and WP_023273177.1 and WP_023273178.1 | -
L histidine reversible transport via proton symport | H+ [extracellular space] + L-Histidine [extracellular space] <=> H+ [cytosol] + L-Histidine [cytosol] | several | - | WP_023273080.1 or WP_051353593.1 | -
Ydroxyphenylacetate transport in via proton symporter | H+ [extracellular space] + 4-Hydroxyphenylacetate [extracellular space] <=> H+ [cytosol] + 4-Hydroxyphenylacetate [cytosol] | several | - | - | -
L isoleucine reversible transport via proton symport | H+ [extracellular space] + L-Isoleucine [extracellular space] <=> H+ [cytosol] + L-Isoleucine [cytosol] | several | - | WP_023272010.1 | -
Inositol transport in via proton symport | H+ [extracellular space] + Myo-Inositol [extracellular space] <=> H+ [cytosol] + Myo-Inositol [cytosol] | several | - | WP_023273910.1 | -
Isethionate transport via ABC system | ATP [cytosol] + H2O [cytosol] + Isethionate [extracellular space] => ADP [cytosol] + H+ [cytosol] + Phosphate [cytosol] + Isethionate [cytosol] | several | - | - | -
Potassium ABC transporter | ATP [cytosol] + H2O [cytosol] + Potassium [extracellular space] => ADP [cytosol] + H+ [cytosol] + Potassium [cytosol] + Phosphate [cytosol] | several | 3.6.3.12 | WP_023272625.1 and WP_023272626.1 and WP_023272627.1 | -
L leucine reversible transport via proton symport | H+ [extracellular space] + L-Leucine [extracellular space] <=> H+ [cytosol] + L-Leucine [cytosol] | several | - | WP_023272010.1 | -
L-leucine transport in via sodium symport | L-Leucine [periplasm] + Sodium [periplasm] <=> L-Leucine [cytosol] + Sodium [cytosol] | several | - | WP_023272010.1 | -
L lysine transport out via proton antiport reversible | L-Lysine [cytosol] + H+ [extracellular space] => H+ [cytosol] + L-Lysine [extracellular space] | several | - | WP_023271725.1 | -
L malate reversible transport via proton symport | H+ [extracellular space] + L-Malate [extracellular space] <=> H+ [cytosol] + L-Malate [cytosol] | several | - | WP_023272432.1 | -
MALTHPabc | ATP [cytosol] + H2O [cytosol] + Maltoheptaose [extracellular space] => ADP [cytosol] + H+ [cytosol] + Maltoheptaose [cytosol] + Phosphate [cytosol] | several | - | - | -
L-methionine transport via ABC system | ATP [cytosol] + H2O [cytosol] + L-Methionine [extracellular space] => ADP [cytosol] + H+ [cytosol] + L-Methionine [cytosol] + Phosphate [cytosol] | several | - | (WP_023272058.1 and WP_023272060.1 and WP_023272460.1) or (WP_023272058.1 and WP_023272459.1 and WP_023272460.1) | -
Magnesium transport in/out via permease (no H+) | Magnesium [extracellular space] => Magnesium [cytosol] | several | - | WP_023273029.1 | -
Manganese transport in via proton symport | H+ [extracellular space] + Mn2+ [extracellular space] => H+ [cytosol] + Mn2+ [cytosol] | several | - | WP_040331953.1 | -
Nitrite transport out via proton antiport | Nitrite [cytosol] + H+ [extracellular space] => H+ [cytosol] + Nitrite [extracellular space] | several | - | - | -
Octadecanoate transport via proton symport | H+ [periplasm] + Octadecanoate (n-C18:0) [periplasm] => H+ [cytosol] + Octadecanoate (n-C18:0) [cytosol] | several | - | WP_023272890.1 | -
Octadecenoate transport via proton symport | H+ [periplasm] + Octadecenoate (n-C18:1) [periplasm] => H+ [cytosol] + Octadecenoate (n-C18:1) [cytosol] | several | - | WP_023272890.1 | -
L phenylalanine reversible transport via proton symport | H+ [extracellular space] + L-Phenylalanine [extracellular space] <=> H+ [cytosol] + L-Phenylalanine [cytosol] | several | - | WP_051353593.1 | -
Phosphate transport via ABC system | ATP [cytosol] + H2O [cytosol] + Phosphate [extracellular space] => ADP [cytosol] + H+ [cytosol] + 2 Phosphate [cytosol] | several | 3.6.3.27 | WP_023272471.1 or (WP_023272471.1 and WP_023272473.1 and WP_040331641.1 and WP_040331810.1) or (WP_023273120.1 and WP_023273121.1 and WP_023273122.1 and WP_023273123.1) | -
Nicotinamide riboside transport into periplasm | N Ribosylnicotinamide C11H15N2O5 [extracellular space] => N Ribosylnicotinamide C11H15N2O5 [periplasm] | several | - | - | -
Nicotinamide riboside transport | N Ribosylnicotinamide C11H15N2O5 [periplasm] => N Ribosylnicotinamide C11H15N2O5 [cytosol] | several | - | WP_023272765.1 | -
SKMt2 | H+ [extracellular space] + Shikimate [extracellular space] <=> H+ [cytosol] + Shikimate [cytosol] | several | - | WP_023272167.1 | -
Sulfate transport in via proton symport | H+ [extracellular space] + Sulfate [extracellular space] => H+ [cytosol] + Sulfate [cytosol] | several | - | WP_023272035.1 | -
Spermidine transport via ABC system | ATP [cytosol] + H2O [cytosol] + Spermidine [extracellular space] => ADP [cytosol] + H+ [cytosol] + Phosphate [cytosol] + Spermidine [cytosol] | several | 3.6.3.31 | - | -
Sulfur diffusion | Sulfur [extracellular space] <=> Sulfur [cytosol] | several | - | none (spontaneous) | -
Sulfoacetate transport via ABC system | ATP [cytosol] + H2O [cytosol] + Sulfoacetate [extracellular space] => ADP [cytosol] + H+ [cytosol] + Phosphate [cytosol] + Sulfoacetate [cytosol] | several | - | - | -
Taurine transport via ABC system | ATP [cytosol] + H2O [cytosol] + Taurine [extracellular space] => ADP [cytosol] + H+ [cytosol] + Phosphate [cytosol] + Taurine [cytosol] | several | 3.6.3.36 | WP_023272017.1 and WP_023272018.1 and WP_023272019.1 | -
Thiamine transport via ABC system | ATP [cytosol] + H2O [cytosol] + Thiamin [extracellular space] => ADP [cytosol] + H+ [cytosol] + Phosphate [cytosol] + Thiamin [cytosol] | several | - | - | -
Thymidine transport in via proton symport | H+ [extracellular space] + Thymidine [extracellular space] => H+ [cytosol] + Thymidine [cytosol] | several | - | WP_023272238.1 | -
Trehalose transport via PEP:Pyr PTS | Phosphoenolpyruvate [cytosol] + Trehalose [extracellular space] => Pyruvate [cytosol] + Alpha,alpha'-Trehalose 6-phosphate [cytosol] | several | 2.7.1.69 | - | -
L tryptophan reversible transport via proton symport | H+ [extracellular space] + L-Tryptophan [extracellular space] <=> H+ [cytosol] + L-Tryptophan [cytosol] | several | - | WP_051353593.1 | -
L tyrosine reversible transport via proton symport | H+ [extracellular space] + L-Tyrosine [extracellular space] <=> H+ [cytosol] + L-Tyrosine [cytosol] | several | - | WP_051353593.1 | -
Uracil transport in via proton symport | H+ [extracellular space] + Uracil [extracellular space] => H+ [cytosol] + Uracil [cytosol] | several | - | WP_023273297.1 | -
Urate permease | H+ [extracellular space] + Urate [extracellular space] <=> H+ [cytosol] + Urate [cytosol] | several | - | WP_023272342.1 | -
L valine reversible transport via proton symport | H+ [extracellular space] + L-Valine [extracellular space] <=> H+ [cytosol] + L-Valine [cytosol] | several | - | WP_023272010.1 | -
Xanthine transport in via proton symport | H+ [extracellular space] + Xanthine [extracellular space] => H+ [cytosol] + Xanthine [cytosol] | several | - | WP_023272342.1 or WP_023273740.1 | -
Zinc transport out via antiport | Zinc [cytosol] + H+ [extracellular space] + Potassium [extracellular space] => H+ [cytosol] + Potassium [cytosol] + Zinc [extracellular space] | several | - | WP_023273084.1 | -

Genes: WP_023272238.1, WP_023273747.1, WP_051353593.1, WP_023273910.1, WP_023274035.1, WP_023273084.1, WP_023272495.1, WP_023271718.1, WP_023273685.1, WP_023273786.1, WP_023274028.1, WP_023274030.1, WP_023272432.1, WP_023273798.1, WP_023273974.1, WP_023273932.1, WP_023273933.1, WP_040332291.1, WP_023271694.1, WP_023271695.1, WP_023271696.1, WP_023271697.1, WP_023272214.1, WP_023274115.1, WP_040331675.1, WP_023273842.1, WP_023272987.1, WP_023272988.1, WP_081401748.1, WP_023273604.1, WP_023273175.1, WP_023273176.1, WP_023273177.1, WP_023273178.1, WP_023273080.1, WP_023272010.1, WP_023272625.1, WP_023272626.1, WP_023272627.1, WP_023271725.1, WP_023272058.1, WP_023272060.1, WP_023272460.1, WP_023272459.1, WP_023273029.1, WP_040331953.1, WP_023272890.1, WP_023272471.1, WP_023272473.1, WP_040331641.1, WP_040331810.1, WP_023273120.1, WP_023273121.1, WP_023273122.1, WP_023273123.1, WP_023272765.1, WP_023272167.1, WP_023272035.1, WP_023272017.1, WP_023272018.1, WP_023272019.1, WP_023273297.1, WP_023272342.1, WP_023273740.1

Subsystem: Transport